Glyoxylate and dicarboxylate metabolism - Vicugna pacos (alpaca)
KEGG pathway vpc00630
Organism: Vicugna pacos (alpaca) (Eukaryotes > Animals > Mammals > Artiodactyla)
The steps and any description are KEGG's general ones. This genome's genes are matched to them by orthology.
Class: Metabolism > Carbohydrate metabolism

[Propanoyl-CoA metabolism, propanoyl-CoA => succinyl-CoA (module M00741, complete in this genome)]
(1) Propanoyl-CoA => (S)-Methylmalonyl-CoA. ATP + Propanoyl-CoA + HCO3- <=> ADP + Orthophosphate + (S)-Methylmalonyl-CoA (R01859, EC 6.4.1.3). Catalysed by propionyl-CoA carboxylase alpha subunit: PCCA (102537903); propionyl-CoA carboxylase beta subunit: PCCB (102535054).
(2) (S)-Methylmalonyl-CoA => (R)-Methylmalonyl-CoA. (R)-Methylmalonyl-CoA <=> (S)-Methylmalonyl-CoA (R02765, EC 5.1.99.1). Catalysed by methylmalonyl-CoA/ethylmalonyl-CoA epimerase: MCEE (102527413).
(3) (R)-Methylmalonyl-CoA <=> Succinyl-CoA (R00833, EC 5.4.99.2). Catalysed by methylmalonyl-CoA mutase: MMUT (102528233).

[Photorespiration (module M00532, partly present)]
(1) D-Ribulose 1,5-bisphosphate => 2-Phosphoglycolate + 3-Phospho-D-glycerate. Reaction R03140. No gene is listed for this step.
(2) 2-Phosphoglycolate => Glycolate. 2-Phosphoglycolate + H2O <=> Glycolate + Orthophosphate (R01334, EC 3.1.3.18). Catalysed by phosphoglycolate phosphatase: PGP (102526179).
(3) Glycolate + Oxygen <=> Glyoxylate + Hydrogen peroxide (R00475, EC 1.1.3.15). Catalysed by (S)-2-hydroxy-acid oxidase: HAO2 (102528149), HAO1 (102529037).
(4) Hydrogen peroxide => Oxygen. 2 Hydrogen peroxide <=> Oxygen + 2 H2O (R00009, EC 1.11.1.6). Catalysed by catalase: CAT (102545088).
(5) From the product of step 3: Glyoxylate + L-Glutamate => 2-Oxoglutarate + Glycine. Glycine + 2-Oxoglutarate <=> Glyoxylate + L-Glutamate (R00372, EC 2.6.1.44). Catalysed by alanine-glyoxylate transaminase / (R)-3-amino-2-methylpropionate-pyruvate transaminase: AGXT2 (102538895); alanine-glyoxylate transaminase / serine-glyoxylate transaminase / serine-pyruvate transaminase: AGXT (102532864).
* Alternative to step 5: Glyoxylate => Glycine. L-Alanine + Glyoxylate <=> Pyruvate + Glycine (R00369, EC 2.6.1.44). Catalysed by alanine-glyoxylate transaminase / (R)-3-amino-2-methylpropionate-pyruvate transaminase: AGXT2; alanine-glyoxylate transaminase / serine-glyoxylate transaminase / serine-pyruvate transaminase: AGXT.
(6) Glycine => L-Serine. 5,10-Methylenetetrahydrofolate + Glycine + H2O <=> Tetrahydrofolate + L-Serine (R00945, EC 2.1.2.1). Catalysed by glycine hydroxymethyltransferase: SHMT1 (102533620), SHMT2 (102544916).
(7) L-Serine + Glyoxylate <=> Hydroxypyruvate + Glycine (R00588, EC 2.6.1.45). Catalysed by alanine-glyoxylate transaminase / serine-glyoxylate transaminase / serine-pyruvate transaminase: AGXT.
(8) Hydroxypyruvate => D-Glycerate. D-Glycerate + NAD+ <=> Hydroxypyruvate + NADH + H+ (R01388, EC 1.1.1.81). Catalysed by glyoxylate/hydroxypyruvate reductase: GRHPR (102532842). Alternatively: D-Glycerate + NADP+ <=> Hydroxypyruvate + NADPH + H+ (R01392, EC 1.1.1.79, 1.1.1.81). Catalysed by glyoxylate/hydroxypyruvate reductase: GRHPR.
(9) D-Glycerate => 3-Phospho-D-glycerate. Reaction R01514. No gene is listed for this step.
(10) From the product of step 7: Glycine => Ammonia. Glycine + Tetrahydrofolate + NAD+ <=> 5,10-Methylenetetrahydrofolate + Ammonia + CO2 + NADH + H+ (R01221, EC 1.4.1.27). Catalysed by glycine cleavage system P protein (glycine dehydrogenase): GLDC (102530027); dihydrolipoyl dehydrogenase: DLD (102536296); glycine cleavage system T protein (aminomethyltransferase): AMT (102534620).

[Glyoxylate cycle (module M00012, partly present)]
(1) Acetyl-CoA + Oxaloacetate <=> Citrate. Citrate + CoA <=> Acetyl-CoA + H2O + Oxaloacetate (R00351, EC 2.3.3.1). Catalysed by citrate synthase: CS (102544049).
(2) Citrate <=> cis-Aconitate. Citrate <=> cis-Aconitate + H2O (R01325, EC 4.2.1.3). Catalysed by aconitate hydratase: ACO1 (102532243), ACO2 (102538158).
(3) cis-Aconitate <=> Isocitrate. Isocitrate <=> cis-Aconitate + H2O (R01900, EC 4.2.1.3). Catalysed by aconitate hydratase: ACO1, ACO2.
(4) Isocitrate => Glyoxylate. Reaction R00479. No gene is listed for this step.
(5) Acetyl-CoA + Glyoxylate => (S)-Malate. Reaction R00472 or R00473 then R10612. No gene is listed for this step.
(6) (S)-Malate <=> Oxaloacetate. (S)-Malate + NAD+ <=> Oxaloacetate + NADH + H+ (R00342, EC 1.1.1.37). Catalysed by malate dehydrogenase: MDH1 (102533479); malate dehydrogenase: MDH2 (102526097).

[Further reactions]
* Acetyl-CoA => Acetoacetyl-CoA. 2 Acetyl-CoA <=> CoA + Acetoacetyl-CoA (R00238, EC 2.3.1.9). Catalysed by acetyl-CoA C-acetyltransferase: ACAT1 (102528228), ACAT2 (102542741).
* (2S)-Ethylmalonyl-CoA <=> (2R)-Ethylmalonyl-CoA (R09979, EC 5.1.99.1). Catalysed by methylmalonyl-CoA/ethylmalonyl-CoA epimerase: MCEE.
* Glycolate <=> Glyoxylate. Glycolate + NADP+ <=> Glyoxylate + NADPH + H+ (R00465, EC 1.1.1.79). Catalysed by glyoxylate/hydroxypyruvate reductase: GRHPR.
* L-Glutamate => L-Glutamine. ATP + L-Glutamate + Ammonia <=> ADP + Orthophosphate + L-Glutamine (R00253, EC 6.3.1.2). Catalysed by glutamine synthetase: GLUL (102541149).
* Hydroxypyruvate <=> 2-Hydroxy-3-oxopropanoate (R01394, EC 5.3.1.22). Catalysed by hydroxypyruvate isomerase: HYI (102540608).
* D-Glycerate => 2-Phospho-D-glycerate. D-Glycerate + ATP <=> 2-Phospho-D-glycerate + ADP (R08572, EC 2.7.1.165). Catalysed by glycerate 2-kinase: GLYCTK (102532047).
* Acetate => Acetyl-CoA. ATP + Acetate + CoA <=> AMP + Diphosphate + Acetyl-CoA (R00235, EC 6.2.1.1). Catalysed by acetyl-CoA synthetase: ACSS1 (102533553), ACSS2 (102539564).
* 4-Hydroxy-2-oxoglutarate <=> Pyruvate + Glyoxylate (R00470, EC 4.1.3.16). Catalysed by 4-hydroxy-2-oxoglutarate aldolase: HOGA1 (102541568).
* N-Formylderivatives => Formate. L-Formylkynurenine + H2O <=> Formate + L-Kynurenine (R01959, EC 3.5.1.9). Catalysed by arylformamidase: AFMID (102543433).

[Modules complete in this genome]
* Propanoyl-CoA metabolism, propanoyl-CoA => succinyl-CoA (M00741)
* Glycine cleavage system (M00621)
